EMBL GEMs Lactobacillus amylophilus DSM 20533 JCM 1125: Pentose phosphate pathway
Organism: Lactobacillus amylophilus DSM 20533 JCM 1125
9 reactions and 6 genes.
The model file names no subsystems; reactions are grouped by the subsystem or pathway that their identifiers have in BiGG, VMH, KEGG or MetaCyc, so a group may be only a fragment of its pathway.

- D-Glucose 6-phosphate + Nicotinamide adenine dinucleotide phosphate <-> 6-phospho-D-glucono-1,5-lactone + H+ + Nicotinamide adenine dinucleotide phosphate - reduced in the cytosol. Glucose 6-phosphate dehydrogenase (EC 1.1.1.49), encoded by WP_056946466.1.
- 6-phospho-D-glucono-1,5-lactone + H2O -> 6-Phospho-D-gluconate + H+ in the cytosol. 6-phosphogluconolactonase (EC 3.1.1.31), encoded by WP_054745887.1.
- 6-Phospho-D-gluconate + Nicotinamide adenine dinucleotide phosphate -> CO2 + Nicotinamide adenine dinucleotide phosphate - reduced + D-Ribulose 5-phosphate in the cytosol. Phosphogluconate dehydrogenase (EC 1.1.1.44), encoded by WP_056946968.1.
- D-Ribulose 5-phosphate <-> D-Xylulose 5-phosphate in the cytosol. Ribulose 5-phosphate 3-epimerase (EC 5.1.3.1), encoded by WP_056947350.1.
- Alpha-D-Ribose 5-phosphate + D-Xylulose 5-phosphate <-> Glyceraldehyde 3-phosphate + Sedoheptulose 7-phosphate in the cytosol. Transketolase (EC 2.2.1.1), no gene assigned.
- Glyceraldehyde 3-phosphate + Sedoheptulose 7-phosphate <-> D-Erythrose 4-phosphate + D-Fructose 6-phosphate in the cytosol. Transaldolase (EC 2.2.1.2), no gene assigned.
- D-Erythrose 4-phosphate + D-Xylulose 5-phosphate <-> D-Fructose 6-phosphate + Glyceraldehyde 3-phosphate in the cytosol. Transketolase (EC 2.2.1.1), no gene assigned.
- Alpha-D-Ribose 5-phosphate <-> D-Ribulose 5-phosphate in the cytosol. Ribose-5-phosphate isomerase (EC 5.3.1.6), encoded by WP_056946529.1.
- D-Glucose 6-phosphate <-> Beta D glucose 6 phosphate in the cytosol. Glucose 6 phosphate isomerase (EC 5.3.1.9), encoded by WP_056946028.1.

Genes: WP_056946466.1, WP_056946028.1, WP_056946968.1, WP_054745887.1, WP_056947350.1, WP_056946529.1